Organism: Aerococcus Group 1 ACS-120-V-Col10a, genome GCF_000193205.1 (Bacilli); 6 of 12 orthologous groups of one pathway present.

- ArgA, N-acetylglutamate synthase (COG1246; EC 2.3.1.1): HMPREF9243_RS03760 (WP_013669401.1, 107 aa)
  L-glutamate + acetyl-CoA = N-acetyl-L-glutamate + CoA + H(+)
- ArgE, Acetylornithine deacetylase (COG0624; EC 3.5.1.16): HMPREF9243_RS00170 (WP_013669053.1, 381 aa), HMPREF9243_RS03215 (WP_013668764.1, 463 aa), HMPREF9243_RS05100 (WP_013669023.1, 386 aa), HMPREF9243_RS07670 (WP_013670012.1, 456 aa)
  N(2)-acetyl-L-ornithine + H2O = L-ornithine + acetate
- CarA, Carbamoylphosphate synthase small subunit (COG0505; EC 6.3.5.5): HMPREF9243_RS05755 (WP_013669633.1, 359 aa)
  hydrogencarbonate + L-glutamine + 2 ATP + H2O = carbamoyl phosphate + L-glutamate + 2 ADP + phosphate + 2 H(+)
- ArgF, Ornithine carbamoyltransferase (COG0078; EC 2.1.3.3): HMPREF9243_RS08300 (WP_013669249.1, 330 aa)
  carbamoyl phosphate + L-ornithine = L-citrulline + phosphate + H(+)
- ArgG, Argininosuccinate synthase (COG0137; EC 6.3.4.5): HMPREF9243_RS00180 (WP_013669945.1, 393 aa)
  L-citrulline + L-aspartate + ATP = 2-(N(omega)-L-arginino)succinate + AMP + diphosphate + H(+)
- ArgH, Argininosuccinate lyase (COG0165; EC 4.3.2.1): HMPREF9243_RS08555 (WP_013669084.1, 472 aa)
  2-(N(omega)-L-arginino)succinate = fumarate + L-arginine
Not found in this genome: ArgJ (COG1364), ArgB (COG0548), ArgC (COG0002), ArgD (COG0160), ArgD (COG4992), CarB (COG0458)

Pathway or system: Arginine biosynthesis.
